L-methionine biosynthesis via de novo pathway in Rhodohalobacter barkolensis

Class: Amino-acid biosynthesis. Proteins placed by automatic annotation (unreviewed entries).

Sub-pathway: L-homoserine from L-aspartate
Step 1 of 3: aspartate kinase (EC 2.7.2.4). Genes: CWD77_11470 (A0A2N0VGA4), CWD77_07425 (A0A2N0VM95)
  L-aspartate + ATP = 4-phospho-L-aspartate + ADP [RHEA:23776]
Step 3 of 3: homoserine dehydrogenase (EC 1.1.1.3). Genes: CWD77_05670 (A0A2N0VL77)
  L-homoserine + NAD(+) = L-aspartate 4-semialdehyde + NADH + H(+) [RHEA:15757]
  L-homoserine + NADP(+) = L-aspartate 4-semialdehyde + NADPH + H(+) [RHEA:15761]

Sub-pathway: L-methionine from L-homocysteine (MetH route)
Step 1 of 1: methionine synthase (EC 2.1.1.13). Genes: CWD77_06440 (A0A2N0VLQ6)
  (6S)-5-methyl-5,6,7,8-tetrahydrofolate + L-homocysteine = (6S)-5,6,7,8-tetrahydrofolate + L-methionine [RHEA:11172]

Sub-pathway: O-acetyl-L-homoserine from L-homoserine
Step 1 of 1: homoserine O-acetyltransferase (EC 2.3.1.31). Genes: metX (CWD77_05665, A0A2N0VL76)
  L-homoserine + acetyl-CoA = O-acetyl-L-homoserine + CoA [RHEA:13701]
